A KEGG organism pathway
Organism: Billgrantia sulfidoxydans (Prokaryotes > Bacteria > other Gammaproteobacteria > Billgrantia)
The steps and any description are KEGG's general ones. This genome's genes are matched to them by orthology.

Reaction sequence 1
(1) L-Aspartate => 4-Phospho-L-aspartate. ATP + L-Aspartate <=> ADP + 4-Phospho-L-aspartate (R00480, EC 2.7.2.4). Catalysed by aspartate kinase: HNO51_02825, HNO51_19860.
(2) 4-Phospho-L-aspartate => L-Aspartate 4-semialdehyde. L-Aspartate 4-semialdehyde + Orthophosphate + NADP+ <=> 4-Phospho-L-aspartate + NADPH + H+ (R02291, EC 1.2.1.11). Catalysed by aspartate-semialdehyde dehydrogenase: asd (HNO51_12655).
(3) L-Aspartate 4-semialdehyde => (2S,4S)-4-Hydroxy-2,3,4,5-tetrahydrodipicolinate. L-Aspartate 4-semialdehyde + Pyruvate <=> (2S,4S)-4-Hydroxy-2,3,4,5-tetrahydrodipicolinate + H2O (R10147, EC 4.3.3.7). Catalysed by 4-hydroxy-tetrahydrodipicolinate synthase: dapA (HNO51_01345), HNO51_04225.
(4) (2S,4S)-4-Hydroxy-2,3,4,5-tetrahydrodipicolinate => 2,3,4,5-Tetrahydrodipicolinate. 2,3,4,5-Tetrahydrodipicolinate + NAD+ + H2O <=> (2S,4S)-4-Hydroxy-2,3,4,5-tetrahydrodipicolinate + NADH + H+ (R04198, EC 1.17.1.8). Catalysed by 4-hydroxy-tetrahydrodipicolinate reductase: dapB (HNO51_19770). Alternatively: 2,3,4,5-Tetrahydrodipicolinate + NADP+ + H2O <=> (2S,4S)-4-Hydroxy-2,3,4,5-tetrahydrodipicolinate + NADPH + H+ (R04199, EC 1.17.1.8). Catalysed by 4-hydroxy-tetrahydrodipicolinate reductase: dapB.
(5) 2,3,4,5-Tetrahydrodipicolinate => N-Succinyl-2-L-amino-6-oxoheptanedioate. Succinyl-CoA + 2,3,4,5-Tetrahydrodipicolinate + H2O <=> CoA + N-Succinyl-2-L-amino-6-oxoheptanedioate (R04365, EC 2.3.1.117). Catalysed by 2,3,4,5-tetrahydropyridine-2,6-dicarboxylate N-succinyltransferase: dapD (HNO51_02475).
(6) N-Succinyl-2-L-amino-6-oxoheptanedioate <=> N-Succinyl-LL-2,6-diaminoheptanedioate. N-Succinyl-LL-2,6-diaminoheptanedioate + 2-Oxoglutarate <=> N-Succinyl-2-L-amino-6-oxoheptanedioate + L-Glutamate (R04475, EC 2.6.1.17). Catalysed by acetylornithine/N-succinyldiaminopimelate aminotransferase: HNO51_17415; N-succinyldiaminopimelate aminotransferase: dapC (HNO51_02485).
(7) N-Succinyl-LL-2,6-diaminoheptanedioate => LL-2,6-Diaminoheptanedioate. N-Succinyl-LL-2,6-diaminoheptanedioate + H2O <=> Succinate + LL-2,6-Diaminoheptanedioate (R02734, EC 3.5.1.18). Catalysed by succinyl-diaminopimelate desuccinylase: dapE (HNO51_02470).
(8) LL-2,6-Diaminoheptanedioate <=> meso-2,6-Diaminoheptanedioate (R02735, EC 5.1.1.7). Catalysed by diaminopimelate epimerase: dapF (HNO51_19950).
(9) meso-2,6-Diaminoheptanedioate => L-Lysine. meso-2,6-Diaminoheptanedioate <=> L-Lysine + CO2 (R00451, EC 4.1.1.20). Catalysed by diaminopimelate decarboxylase: lysA (HNO51_19945).

Further reactions
- meso-2,6-Diaminoheptanedioate => UDP-N-acetylmuramoyl-L-alanyl-gamma-D-glutamyl-meso-2,6-diaminopimelate. ATP + UDP-N-acetylmuramoyl-L-alanyl-D-glutamate + meso-2,6-Diaminoheptanedioate <=> ADP + Orthophosphate + UDP-N-acetylmuramoyl-L-alanyl-gamma-D-glutamyl-meso-2,6-diaminopimelate (R02788, EC 6.3.2.13). Catalysed by UDP-N-acetylmuramoyl-L-alanyl-D-glutamate--2,6-diaminopimelate ligase: HNO51_13115.
- UDP-N-acetylmuramoyl-L-alanyl-gamma-D-glutamyl-meso-2,6-diaminopimelate => UDP-N-acetylmuramoyl-L-alanyl-D-glutamyl-6-carboxy-L-lysyl-D-alanyl-D-alanine. ATP + UDP-N-acetylmuramoyl-L-alanyl-gamma-D-glutamyl-meso-2,6-diaminopimelate + D-Alanyl-D-alanine <=> ADP + Orthophosphate + UDP-N-acetylmuramoyl-L-alanyl-D-glutamyl-6-carboxy-L-lysyl-D-alanyl-D-alanine (R04617, EC 6.3.2.10). Catalysed by UDP-N-acetylmuramoyl-tripeptide--D-alanyl-D-alanine ligase: murF (HNO51_13110).
- L-Homoserine <=> L-Aspartate 4-semialdehyde. L-Homoserine + NAD+ <=> L-Aspartate 4-semialdehyde + NADH + H+ (R01773, EC 1.1.1.3). Catalysed by homoserine dehydrogenase: HNO51_02245.
- L-Homoserine <=> L-Aspartate 4-semialdehyde. L-Homoserine + NADP+ <=> L-Aspartate 4-semialdehyde + NADPH + H+ (R01775, EC 1.1.1.3). Catalysed by homoserine dehydrogenase: HNO51_02245.

Other genes on the map
- HNO51_05165: type III PLP-dependent enzyme [K28705; EC 4.1.1.-]

This pathway is Lysine biosynthesis - Billgrantia sulfidoxydans.
KEGG pathway hsx00300
Class: Metabolism > Amino acid metabolism

Modules complete in this genome
- Lysine biosynthesis, succinyl-DAP pathway, aspartate => lysine (M00016)
